Pathway: Carbon fixation pathways in prokaryotes - Dickeya lacustris
KEGG pathway dlc00720
Organism: Dickeya lacustris (Prokaryotes > Bacteria > Enterobacteria > Dickeya)
Genes are placed on KEGG's reference pathway by orthology. The organism may not use every step.
Class: Metabolism > Energy metabolism

Phosphate acetyltransferase-acetate kinase pathway, acetyl-CoA => acetate (module M00579, complete in this genome)
Step 1: Acetyl-CoA <=> Acetyl phosphate. Acetyl-CoA + Orthophosphate <=> CoA + Acetyl phosphate (R00230, EC 2.3.1.8). Catalysed by phosphate acetyltransferase: pta (O1Q98_05675).
Step 2: Acetyl phosphate <=> Acetate. ATP + Acetate <=> ADP + Acetyl phosphate (R00315, EC 2.7.2.1). Catalysed by acetate kinase: ackA (O1Q98_05680).

Reductive citrate cycle (Arnon-Buchanan cycle) (module M00173, partly present)
Step 1: Acetyl-CoA => Pyruvate. 2 Reduced ferredoxin + Acetyl-CoA + CO2 + 2 H+ <=> 2 Oxidized ferredoxin + Pyruvate + CoA (R01196, EC 1.2.7.1). Catalysed by pyruvate-ferredoxin/flavodoxin oxidoreductase: nifJ (O1Q98_08030). Alternatively: Pyruvate + CoA + Oxidized flavodoxin <=> Acetyl-CoA + CO2 + Reduced flavodoxin (R10866, EC 1.2.8.1). Catalysed by pyruvate-ferredoxin/flavodoxin oxidoreductase: nifJ.
Step 2: Pyruvate => Phosphoenolpyruvate. ATP + Pyruvate + H2O <=> AMP + Phosphoenolpyruvate + Orthophosphate (R00199, EC 2.7.9.2). Catalysed by pyruvate, water dikinase: ppsA (O1Q98_04010).
Step 3: Phosphoenolpyruvate => Oxaloacetate. Orthophosphate + Oxaloacetate <=> H2O + Phosphoenolpyruvate + CO2 (R00345, EC 4.1.1.31). Catalysed by phosphoenolpyruvate carboxylase: ppc (O1Q98_10505).
Step 4: Oxaloacetate => (S)-Malate. (S)-Malate + NAD+ <=> Oxaloacetate + NADH + H+ (R00342, EC 1.1.1.37). Catalysed by malate dehydrogenase: mdh (O1Q98_08550).
Step 5: (S)-Malate <=> Fumarate. (S)-Malate <=> Fumarate + H2O (R01082, EC 4.2.1.2). Catalysed by fumarate hydratase, class I: fumA (O1Q98_07520).
Step 6: Fumarate <=> Succinate. Quinone + Succinate <=> Hydroquinone + Fumarate (R02164, EC 1.3.5.1). Catalysed by succinate dehydrogenase flavoprotein subunit: sdhA (O1Q98_18005); succinate dehydrogenase iron-sulfur subunit: O1Q98_18010; succinate dehydrogenase cytochrome b subunit: sdhC (O1Q98_17995); succinate dehydrogenase membrane anchor subunit: sdhD (O1Q98_18000); succinate dehydrogenase flavoprotein subunit: frdA (O1Q98_13935); succinate dehydrogenase iron-sulfur subunit: O1Q98_13930; succinate dehydrogenase subunit C: frdC (O1Q98_13925); succinate dehydrogenase subunit D: frdD (O1Q98_13920). Alternatively: Succinate + NAD+ <=> Fumarate + NADH + H+ (R00402, EC 1.3.1.6). Catalysed by fumarate reductase (NADH): O1Q98_08730.
Step 7: Succinate => Succinyl-CoA. ATP + Succinate + CoA <=> ADP + Orthophosphate + Succinyl-CoA (R00405, EC 6.2.1.5). Catalysed by succinyl-CoA synthetase alpha subunit: sucD (O1Q98_18030); succinyl-CoA synthetase beta subunit: sucC (O1Q98_18025).
Step 8: Succinyl-CoA => 2-Oxoglutarate. Reaction R01197. No gene is listed for this step.
Step 9: 2-Oxoglutarate => Isocitrate. Isocitrate + NADP+ <=> 2-Oxoglutarate + CO2 + NADPH + H+ (R00267, EC 1.1.1.42). Catalysed by isocitrate dehydrogenase: icd (O1Q98_03105).
Step 10: Isocitrate => cis-Aconitate. Isocitrate <=> cis-Aconitate + H2O (R01900, EC 4.2.1.3). Catalysed by aconitate hydratase 2 / 2-methylisocitrate dehydratase: acnB (O1Q98_14780), O1Q98_19185.
Step 11: cis-Aconitate => Citrate. Citrate <=> cis-Aconitate + H2O (R01325, EC 4.2.1.3). Catalysed by aconitate hydratase 2 / 2-methylisocitrate dehydratase: acnB, O1Q98_19185.
Step 12: Citrate => (3S)-Citryl-CoA. Reaction R01322. No gene is listed for this step.
Step 13: (3S)-Citryl-CoA => Oxaloacetate + Acetyl-CoA. Reaction R00354. No gene is listed for this step.

Further reactions
Acetyl-CoA => Malonyl-CoA. ATP + Acetyl-CoA + HCO3- <=> ADP + Orthophosphate + Malonyl-CoA (R00742, EC 6.4.1.2). Catalysed by acetyl-CoA carboxylase, biotin carboxylase subunit: accC (O1Q98_10050); acetyl-CoA carboxylase carboxyl transferase subunit alpha: accA (O1Q98_16835); acetyl-CoA carboxylase carboxyl transferase subunit beta: accD (O1Q98_05605); acetyl-CoA carboxylase biotin carboxyl carrier protein: accB (O1Q98_10045).
CO2 => Formate. CO2 + Hydrogen <=> Formate (R12754, EC 1.17.98.5). Catalysed by formate dehydrogenase (hydrogenase) / hydrogen-dependent carbon dioxide reductase: fdhF (O1Q98_18935).
10-Formyltetrahydrofolate => 5,10-Methenyltetrahydrofolate. 5,10-Methenyltetrahydrofolate + H2O <=> 10-Formyltetrahydrofolate + H+ (R01655, EC 3.5.4.9). Catalysed by methylenetetrahydrofolate dehydrogenase (NADP+) / methenyltetrahydrofolate cyclohydrolase: folD (O1Q98_06300).
5,10-Methenyltetrahydrofolate => 5,10-Methylenetetrahydrofolate. 5,10-Methylenetetrahydrofolate + NADP+ <=> 5,10-Methenyltetrahydrofolate + NADPH (R01220, EC 1.5.1.5). Catalysed by methylenetetrahydrofolate dehydrogenase (NADP+) / methenyltetrahydrofolate cyclohydrolase: folD.
5,10-Methylenetetrahydrofolate => 5-Methyltetrahydrofolate. 5-Methyltetrahydrofolate + NAD+ <=> 5,10-Methylenetetrahydrofolate + NADH + H+ (R07168, EC 1.5.1.54). Catalysed by methylenetetrahydrofolate reductase (NADH): metF (O1Q98_12605).
Acetate => Acetyl-CoA. ATP + Acetate + CoA <=> AMP + Diphosphate + Acetyl-CoA (R00235, EC 6.2.1.1). Catalysed by acetyl-CoA synthetase: acs (O1Q98_08080).

Modules complete in this genome
Phosphate acetyltransferase-acetate kinase pathway, acetyl-CoA => acetate (M00579)
